MapMan bin: Protein modification > phosphorylation > STE protein kinase superfamily > protein kinase (MAP4K)
Species: Musa acuminata
Database: MapMan bin assignment (PLAZA 5.0)
Identifier: 18.4.2.3
Parent bin: Protein modification > phosphorylation > STE protein kinase superfamily

Genes assigned to this bin (9):
Ma03_g04660, Ma04_g30140, Ma04_g30990, Ma06_g29770, Ma07_g00460, Ma08_g11560, Ma09_g13040, Ma10_g23790, Ma11_g03300
